Bacterial secretion system - Formosa sp. Hel1_33_131
KEGG pathway for03070
Organism: Formosa sp. Hel1_33_131 (Prokaryotes > Bacteria > Bacteroidota > Formosa)
Genes are placed on KEGG's reference pathway by orthology. The organism may not use every step.
Class: Environmental Information Processing > Membrane transport

Genes
FORMB_10880: transporter [K12340]
FORMB_14690: transporter [K12340]
FORMB_18350: preprotein translocase subunit SecD [K12257]
FORMB_21400: preprotein translocase subunit SecE [K03073]
FORMB_16340: hypothetical protein [K03075]
FORMB_07070: preprotein translocase subunit SecY [K03076]
FORMB_03540: preprotein translocase subunit YajC [K03210]
FORMB_01990: inner membrane protein translocase component YidC, long form [K03217]
FORMB_02170: preprotein translocase subunit SecA [K03070; EC 7.4.2.8]
FORMB_03670: signal recognition particle receptor protein FtsY [K03110]
FORMB_18190: signal recognition particle, subunit Ffh SRP54 [K03106; EC 3.6.5.4]
FORMB_05970: twin-arginine translocation protein TatA [K03116]
FORMB_12780: twin-arginine translocation protein TatA [K03116]
FORMB_02040: preprotein translocase subunit TatC [K03118]
